MapMan bin: Protein modification > glycosylation > O-linked glycosylation
Species: Sorghum bicolor
Database: MapMan bin assignment (PLAZA 5.0)
Identifier: 18.1.2
Parent bin: Protein modification > glycosylation
Child terms with annotated genes: Protein modification > glycosylation > O-linked glycosylation > hydroxyproline O-linked glycosylation (16); Protein modification > glycosylation > O-linked glycosylation > serine/threonine O-linked glycosylation (3)

Protein modification > glycosylation > O-linked glycosylation > hydroxyproline O-linked glycosylation (16):
- LOC110433130 (hydroxyproline O-galactosyltransferase GALT6-like)
- LOC8061139 (hydroxyproline O-galactosyltransferase GALT6)
- LOC8062966 (hydroxyproline O-galactosyltransferase GALT5)
- LOC8063006 (arabinosyltransferase XEG113)
- LOC8065404 (hydroxyproline O-arabinosyltransferase 1)
- LOC8066246 (arabinosyltransferase RRA3)
- LOC8070168 (hydroxyproline O-galactosyltransferase GALT2)
- LOC8073515 (hydroxyproline O-galactosyltransferase HPGT1)
- LOC8074083 (hydroxyproline O-galactosyltransferase GALT2)
- LOC8074523 (hydroxyproline O-arabinosyltransferase 3)
- LOC8075086 (hydroxyproline O-galactosyltransferase GALT6)
- LOC8076181 (hydroxyproline O-galactosyltransferase HPGT2)
- LOC8076830 (hydroxyproline O-arabinosyltransferase 3)
- LOC8078975 (arabinosyltransferase RRA3)
- LOC8081224 (hydroxyproline O-galactosyltransferase GALT6)
- LOC8084403 (hydroxyproline O-galactosyltransferase GALT2)

Protein modification > glycosylation > O-linked glycosylation > serine/threonine O-linked glycosylation (3):
- LOC8056694 (probable UDP-N-acetylglucosamine--peptide N-acetylglucosaminyltransferase SEC)
- LOC8057815 (probable UDP-N-acetylglucosamine--peptide N-acetylglucosaminyltransferase SPINDLY)
- LOC8077170 (uncharacterized LOC8077170)
